MapMan bin: Redox homeostasis > tocopherol biosynthesis > MPBQ-methyltransferase (VTE3)
Species: Magnolia biondii
Database: MapMan bin assignment (PLAZA 5.0)
Identifier: 10.6.4
Parent bin: Redox homeostasis > tocopherol biosynthesis

Genes assigned to this bin (2):
- MBI04_g38131_MAGBIO
- MBI04_g40875_MAGBIO
